# Yersinia pestis str. Pestoides B

Carbohydrate-active enzymes of this genome, by CAZy family (locus or protein name [GenBank protein]).
Taxonomy ID: 748678
Lineage: cellular organisms; Bacteria; Pseudomonadati; Pseudomonadota; Gammaproteobacteria; Enterobacterales; Yersiniaceae; Yersinia; Yersinia pseudotuberculosis complex; Yersinia pestis
Glycoside Hydrolases (GH) in 39 proteins; GlycosylTransferases (GT) in 37 proteins; Polysaccharide Lyases (PL) in 7 proteins; Carbohydrate Esterases (CE) in 7 proteins; Auxiliary Activitys (AA) in 1 proteins; Carbohydrate-Binding Modules (CBM) in 8 proteins

GH1
  CH60_2575 [AJK13843.1]
GH2
  CH60_2121 [AJK11234.1]
GH3
  CH60_1070 (BglB) [AJK13075.1]
  CH60_2158 (NagZ) [AJK13110.1]
  CH60_2958 [AJK11166.1]
GH4
  CH60_107 [AJK11276.1]
GH5
  CH60_3341 [AJK12567.1]
GH8
  CH60_41 (fragment) [AJK11863.1]
GH13
  CH60_3915 [AJK13255.1]
  CH60_3488 (TreC) [AJK10945.1]
GH20
  CH60_987 (ChB) [AJK12284.1]
GH23
  CH60_3295 [AJK11399.1]
  CH60_1670 [AJK10852.1]
  CH60_1604 [AJK10588.1]
  CH60_3599 [AJK11353.1]
GH23+CBM50+CBM50
  CH60_1313 [AJK13682.1]
GH31
  CH60_3188 [AJK13775.1]
GH36
  CH60_2715 [AJK10647.1]
GH42
  CH60_3192 [AJK14431.1]
GH53
  CH60_3193 [AJK13155.1]
GH73
  CH60_737 (FlgJ) [AJK13039.1]
GH77
  CH60_67 (MalQ) [AJK13159.1]
GH94
  CH60_2952 [AJK13025.1]
GH102
  CH60_1252 [AJK12398.1]
GH103
  CH60_1971 [AJK14159.1]
  CH60_1505 (MltB) [AJK11780.1]
GH105
  CH60_3179 [AJK12483.1]
GH130
  CH60_2211 [AJK11582.1]
GH154
  CH60_3182 [AJK12559.1]
GH192
  CH60_2950 [AJK11687.1]
GHnc
  CH60_3310 [AJK10777.1]
  CH60_3314 [AJK11264.1]
  CH60_2825 [AJK11038.1]
  CH60_2821 [AJK11297.1]
  CH60_2169 [AJK13190.1]
GT1
  CH60_2068 (fragment) [AJK13009.1]
GT2
  CH60_1686 (ArnC) [AJK13872.1]
  CH60_836 [AJK13907.1]
  CH60_2071 [AJK14400.1]
  CH60_4023 [AJK11965.1]
  CH60_2413 (PgaC) [AJK11171.1]
  CH60_126 [AJK13316.1]
  CH60_846 [AJK13679.1]
GT4
  CH60_841 [AJK11363.1]
  CH60_844 [AJK13379.1]
GT5
  CH60_4143 (GlgA) [AJK11872.1]
GT9
  CH60_4026 (WaaF) [AJK11330.1]
  CH60_125 (fragment) [AJK12373.1]
  CH60_124 (fragment) [AJK13933.1]
  CH60_3632 (RfaQ) [AJK12643.1]
  CH60_4025 (WaaC) [AJK13676.1]
GT19
  CH60_1285 (LpxB) [AJK14012.1]
GT25
  CH60_1120 [AJK14128.1]
GT26
  CH60_3804 [AJK13620.1]
GT28
  CH60_3675 (MurG) [AJK10792.1]
GT30
  CH60_4024 [AJK12324.1]
GT35
  CH60_64 (MalP) (fragment) [AJK12352.1]
  CH60_4142 (GlgP) [AJK12029.1]
GT41
  CH60_972 [AJK10598.1]
GT51
  CH60_86 [AJK11478.1]
  CH60_455 (MrcB) [AJK12859.1]
  CH60_1054 (PbpC) [AJK12015.1]
  CH60_3707 (MtgA) [AJK12723.1]
GT56
  CH60_3806 [AJK10757.1]
GT60
  CH60_1510 [AJK13324.1]
GT83
  CH60_1689 [AJK11578.1]
GT108
  CH60_2210 [AJK10520.1]
GT119
  CH60_3676 (FtsW) [AJK12045.1]
  CH60_1021 (MrdB) [AJK14105.1]
GT120
  CH60_3805 [AJK11817.1]
GT121
  CH60_3631 [AJK11243.1]
GT135
  CH60_842 (fragment) [AJK12752.1]
PL2
  CH60_2358 [AJK13640.1]
  CH60_38 (PelY) [AJK10565.1]
PL8
  CH60_1199 [AJK10702.1]
PL17
  CH60_560 [AJK10768.1]
PL22
  CH60_2369 (OgL) [AJK13542.1]
PL38
  CH60_567 [AJK12951.1]
  CH60_561 [AJK12572.1]
CE4
  CH60_1320 (fragment) [AJK13883.1]
  CH60_1325 [AJK12377.1]
CE4+GH153
  CH60_2414 (PgaB) [AJK13007.1]
CE8
  CH60_3626 (PemA) [AJK10743.1]
CE9
  CH60_993 (NagA) [AJK12339.1]
  CH60_3177 (NagA) [AJK12623.1]
CE11
  CH60_3669 (LpxC) [AJK13371.1]
AA10
  CH60_954 [AJK11719.1]
CBM32
  CH60_37 [AJK13894.1]
CBM34+GH13
  CH60_932 [AJK12042.1]
CBM48+GH13
  CH60_4146 (GlgB) [AJK13735.1]
  CH60_4145 (GlgX) [AJK13433.1]
CBM50
  CH60_1990 [AJK10581.1]
  CH60_417 [AJK12485.1]
CBM50+CBM50
  CH60_218 [AJK12297.1]